Organism: Ephemerocybe angulata. Proteins placed by automatic annotation (unreviewed entries).

Member: ribonucleoside-diphosphate reductase (EC 1.17.4.1). Genes: D9611_011331 (A0A8H5BBG3), D9611_000601 (A0A8H5BM86), D9611_001000 (A0A8H5BNA7), D9611_014254 (A0A8H5BST2), D9611_006611 (A0A8H5C7G0), D9611_012821 (A0A8H5CBH1), D9611_012430 (A0A8H5CDX4), D9611_012441 (A0A8H5CFW1), D9611_012995 (A0A8H5ESV6), D9611_006992 (A0A8H5EW37), D9611_010391 (A0A8H5F9I0), D9611_008871 (A0A8H5FCJ6), D9611_008070 (A0A8H5FD47), D9611_015131 (A0A8H5FEJ5), D9611_014152 (A0A8H5FEM4), DFP72DRAFT_1082601 (A0A8H6H801), DFP72DRAFT_859645 (A0A8H6HBB9), DFP72DRAFT_857655 (A0A8H6HDD6), DFP72DRAFT_823239 (A0A8H6HHJ2), DFP72DRAFT_851536 (A0A8H6HPF3), DFP72DRAFT_1071905 (A0A8H6HQW0), DFP72DRAFT_991051 (A0A8H6HV91), DFP72DRAFT_1068983 (A0A8H6HVU0), DFP72DRAFT_846883 (A0A8H6I011), DFP72DRAFT_861614 (A0A8H6LT54), DFP72DRAFT_860409 (A0A8H6LUA7), DFP72DRAFT_859390 (A0A8H6LV11), DFP72DRAFT_854015 (A0A8H6LZJ4), DFP72DRAFT_1015113 (A0A8H6M083), DFP72DRAFT_306280 (A0A8H6M5X9), DFP72DRAFT_1064891 (A0A8H6M7X9), DFP72DRAFT_840188 (A0A8H6MGT3)
  a 2'-deoxyribonucleoside 5'-diphosphate + [thioredoxin]-disulfide + H2O = a ribonucleoside 5'-diphosphate + [thioredoxin]-dithiol [RHEA:23252]

Pathway: DNA replication (genetic information processing) in Ephemerocybe angulata.
